Organism: Actinokineospora bangkokensis. Proteins placed by automatic annotation (unreviewed entries).

Member: 5-amino-6-(D-ribitylamino)uracil--L-tyrosine 4-hydroxyphenyl transferase (EC 2.5.1.147); 7,8-didemethyl-8-hydroxy-5-deazariboflavin synthase (EC 4.3.1.32). Genes: fbiC (BJP25_13640, A0A1Q9LPU7)
  5-amino-6-(D-ribitylamino)uracil + L-tyrosine + S-adenosyl-L-methionine = 5-amino-5-(4-hydroxybenzyl)-6-(D-ribitylimino)-5,6-dihydrouracil + 2-iminoacetate + 5'-deoxyadenosine + L-methionine + H(+) [RHEA:55200]
  5-amino-5-(4-hydroxybenzyl)-6-(D-ribitylimino)-5,6-dihydrouracil + S-adenosyl-L-methionine = 7,8-didemethyl-8-hydroxy-5-deazariboflavin + 5'-deoxyadenosine + L-methionine + NH4(+) + H(+) [RHEA:55204]

Pathway: coenzyme F0 biosynthesis (cofactor biosynthesis) in Actinokineospora bangkokensis.
